Abscisic acid (ABA) mediated signaling

Organism: Vigna angularis
Source: Plant Reactome R-VAN-3899351; GO: abscisic acid-activated signaling pathway (GO:0009738)

Inferred computationally, by protein orthology, from the curated rice pathway; names of forms and residue numbers follow that pathway's proteins.

Parent pathway: ABA biosynthesis and mediated signaling; Response to Drought; HSFA7/ HSFA6B-regulatory network-induced by drought and ABA.; Response to salinity

Steps (the source gives no order; links and order are inferred where one step's product is used by another):

(1) SnRK2 + ATP => phospho-SnRK2 + ADP
Equation: ATP + Homologues of SnRK2-like => ADP + Homologues of phospho-SnRK2 like
Compartment: cytosol
Catalyst: Homologues of SnRK2-like, protein kinase activity
Where:
  Homologues of SnRK2-like = any of LOC108330572, LR48_Vigan727s002300, LR48_Vigan06g036300, LR48_Vigan06g152300
  Homologues of phospho-SnRK2 like = any of phospho-LR48_Vigan01g149700 (LOC108330572), phospho-LR48_Vigan727s002300, phospho-LR48_Vigan06g036300, phospho-LR48_Vigan06g152300
  phospho-LR48_Vigan01g149700 (LOC108330572): with phosphorylated residue
  phospho-LR48_Vigan727s002300: with phosphorylated residue
  phospho-LR48_Vigan06g036300: with phosphorylated residue
  phospho-LR48_Vigan06g152300: with phosphorylated residue
Followed by: step 2

(2) KAT1-like + ATP -> phospho-KAT1-like + ADP
Equation: Homologues of KAT1 like [plasma membrane] + ATP [cytosol] => ADP [cytosol] + Homologues of phospho KAT1 like [plasma membrane]
Catalyst: Homologues of phospho-SnRK2 like [cytosol], protein kinase activity
Where:
  Homologues of KAT1 like = any of LOC108343147, LR48_Vigan08g062200, LOC108342274
  Homologues of phospho KAT1 like = any of phospho-LR48_Vigan09g224700 (LOC108343147), phospho-LR48_Vigan08g062200, phospho-LR48_Vigan09g221500 (LOC108342274)
  phospho-LR48_Vigan09g224700 (LOC108343147): with phosphorylated residue
  phospho-LR48_Vigan08g062200: with phosphorylated residue
  phospho-LR48_Vigan09g221500 (LOC108342274): with phosphorylated residue

(3) PP2C and SAPK8 form an PP2C:SAPK8 complex
Equation: PP2C + Homologues of SnRK2-like => PP2C:SnRK2 heterodimer
Compartment: cytosol
Where:
  PP2C = any of Homologues of PP2C-30, Homologues of PP2C-like
  Homologues of PP2C-30 = any of LR48_Vigan03g254900, LOC108337082
  Homologues of PP2C-like = any of LOC108331640, LR48_Vigan07g245200, LR48_Vigan04g233900, LOC108338030
  PP2C:SnRK2 heterodimer = complex of PP2C, Homologues of SnRK2-like

(4) CPK6-like + 6 Ca++ -> activated CPK6-like
Equation: 4 Ca2+ + LOC108320166 => Activated CPK6 like
Compartment: cytosol
Negative regulators: PP2C
Where:
  Activated CPK6 like = complex of 4 Ca2+, LOC108320166

Participating genes (14): LOC108320166, LOC108330572, LOC108331640, LOC108337082, LOC108338030, LOC108342274, LOC108343147, LR48_Vigan03g254900, LR48_Vigan04g233900, LR48_Vigan06g036300, LR48_Vigan06g152300, LR48_Vigan07g245200, LR48_Vigan08g062200, LR48_Vigan727s002300